EMBL GEMs Dyadobacter crusticola DSM 16708: Nitrogen metabolism
Organism: Dyadobacter crusticola DSM 16708
6 reactions and 5 genes.
The model file names no subsystems; reactions are grouped by the subsystem or pathway that their identifiers have in BiGG, VMH, KEGG or MetaCyc, so a group may be only a fragment of its pathway.

1. Agmatine deaminase, EC 3.5.3.12
   Agmatine + H2O → H+ + Ammonium + N-Carbamoylputrescine  (cytosol)
   Genes: WP_031526766.1

2. N-carbamoylputrescine amidohydrolase
   2 H+ + 2 H2O + N-Carbamoylputrescine → Bicarbonate + Ammonium + Putrescine  (cytosol)
   Genes: WP_031526759.1

3. GLYCL 2, EC 2.1.2.10
   CO2 + 5,10-Methylenetetrahydrofolate + NADH + Ammonium → Glycine + NAD+ + 5,6,7,8-Tetrahydrofolate  (cytosol)
   Genes: WP_031526375.1

4. Carboxylic acid dissociation
   CO2 + H2O ⇌ Carbonic acid  (cytosol)
   Genes: WP_031530424.1

5. Ferredoxin-nitrate reductase, EC 1.7.7.2
   2 H+ + Nitrate + 2 Reduced ferredoxin → H2O + Nitrite + 2 Oxidized ferredoxin  (cytosol)
   Genes: WP_035332862.1

6. Nitrite Reductase (Menaquinole-8, periplasm)
   3 Menaquinol 8 [cytosol] + 2 H+ [periplasm] + Nitrite [periplasm] → 3 Menaquinone 8 [cytosol] + 2 H2O [periplasm] + Ammonium [periplasm]

Genes: WP_031526766.1, WP_031526759.1, WP_031526375.1, WP_031530424.1, WP_035332862.1